GDP-mannose metabolism

Organism: Prunus persica
Source: Plant Reactome R-PPE-1119628

Inferred computationally, by protein orthology, from the curated rice pathway; names of forms and residue numbers follow that pathway's proteins.

Part of: Carbohydrate metabolism

Steps in order:

Reaction 1: Mannokinase
Reaction: Man + ATP → Man6P + ADP
Location: cytosol
Catalysed by: LOC18779707, mannokinase activity (EC 2.7.1.7)
Where:
  Man = D-mannopyranose
  Man6P = D-mannopyranose 6-phosphate(2-)
Leads to: step 3, step 2
Leads on, in another pathway, to: mannose-6-phosphate->fructose-6-phosphate (in Mannose degradation)

Reaction 2: Conversion of F6P to M6P
Reaction: Fru(6)P → Man6P
Location: cytosol
Catalysed by: Homologues of mannose-6-phosphate isomerase, mannose-6-phosphate isomerase activity (EC 5.3.1.8)
Where:
  Fru(6)P = beta-D-fructofuranose 6-phosphate(2-)
  Homologues of mannose-6-phosphate isomerase = any of LOC18783561, LOC18792047
Follows, from another pathway: Conversion of G6P to F6P (in Ascorbate biosynthesis)
Leads to: step 3

Reaction 3: Conversion of M6P to M1P
Reaction: Man6P → alpha-D-mannose 1-phosphate
Location: cytosol
Catalysed by: Homologues of phosphomannomutase, phosphomannomutase activity (EC 5.4.2.8)
Where:
  Homologues of phosphomannomutase = any of PRUPE_8G033900, PMM
Leads on, in another pathway, to: Conversion of M1P to GDP-mannose (in Ascorbate biosynthesis)

Members (5): LOC18779707, LOC18783561, LOC18792047, PMM, PRUPE_8G033900